Reactions with no subsystem in Eremothecium sinecaudum (part 11 of 15)
Subsystem of ecModel_batch (Yeast-Species-GEMs, ec_Eremothecium_sinecaudum_GEM), a genome-scale metabolic model of Eremothecium sinecaudum. It holds 2982 reactions and 502 genes.

2125. butyrate (n-C4:0) transport, cytoplasm-peroxisome (reversible) (r_2229_REV)
   butyrate [peroxisome] → butyrate [cytoplasm]

2126. butyrate (n-C4:0) transport (reversible) (r_2190_REV)
   butyrate [cytoplasm] → butyrate [extracellular]
   Genes: AQR1 [YNL065W]

2127. hexanoate (n-C6:0) transport (r_2191)
   hexanoate [extracellular] → hexanoate [cytoplasm]
   Genes: AQR1 [YNL065W]

2128. hexanoate (n-C6:0) transport, cytoplasm-peroxisome (r_2230)
   hexanoate [cytoplasm] → hexanoate [peroxisome]

2129. hexanoate (n-C6:0) transport, cytoplasm-peroxisome (reversible) (r_2230_REV)
   hexanoate [peroxisome] → hexanoate [cytoplasm]

2130. hexanoate (n-C6:0) transport (reversible) (r_2191_REV)
   hexanoate [cytoplasm] → hexanoate [extracellular]
   Genes: AQR1 [YNL065W]

2131. lysoPC acyltransferase (1-16:0, 2-16:1), mitochondrial membrane (r_2812)
   1-acylglycerophosphocholine (16:0) + palmitoleoyl-CoA(4-) → phosphatidylcholine (1-16:0, 2-16:1) + CoA  (mitochondrial membrane)

2132. phosphatidylcholine (1-16:0, 2-16:1) transport, ER membrane-mitochondrial membrane (reversible) (r_3781_REV)
   phosphatidylcholine (1-16:0, 2-16:1) [mitochondrial membrane] → phosphatidylcholine (1-16:0, 2-16:1) [endoplasmic reticulum membrane]

2133. phosphatidylcholine (1-16:0, 2-16:1) transport, ER membrane-lipid particle (r_3731)
   phosphatidylcholine (1-16:0, 2-16:1) [endoplasmic reticulum membrane] → phosphatidylcholine (1-16:0, 2-16:1) [lipid particle]

2134. phosphatidylcholine (1-16:0, 2-16:1) transport, ER membrane-lipid particle (reversible) (r_3731_REV)
   phosphatidylcholine (1-16:0, 2-16:1) [lipid particle] → phosphatidylcholine (1-16:0, 2-16:1) [endoplasmic reticulum membrane]

2135. phosphatidylcholine (1-16:0, 2-16:1) transport, ER membrane-mitochondrial membrane (r_3781)
   phosphatidylcholine (1-16:0, 2-16:1) [endoplasmic reticulum membrane] → phosphatidylcholine (1-16:0, 2-16:1) [mitochondrial membrane]

2136. phosphatidylcholine (1-16:0, 2-16:1) transport, ER membrane-cell envelope (r_3877)
   phosphatidylcholine (1-16:0, 2-16:1) [endoplasmic reticulum membrane] → phosphatidylcholine (1-16:0, 2-16:1) [cell envelope]

2137. phosphatidylcholine (1-16:0, 2-16:1) transport, ER membrane-cell envelope (reversible) (r_3877_REV)
   phosphatidylcholine (1-16:0, 2-16:1) [cell envelope] → phosphatidylcholine (1-16:0, 2-16:1) [endoplasmic reticulum membrane]

2138. lysoPC acyltransferase (1-16:0, 2-18:1), mitochondrial membrane (r_2813)
   1-acylglycerophosphocholine (16:0) + oleoyl-CoA → phosphatidylcholine (1-16:0, 2-18:1) + CoA  (mitochondrial membrane)

2139. phosphatidylcholine (1-16:0, 2-18:1) transport, ER membrane-mitochondrial membrane (reversible) (r_3785_REV)
   phosphatidylcholine (1-16:0, 2-18:1) [mitochondrial membrane] → phosphatidylcholine (1-16:0, 2-18:1) [endoplasmic reticulum membrane]

2140. phosphatidylcholine (1-16:0, 2-18:1) transport, ER membrane-lipid particle (r_3735)
   phosphatidylcholine (1-16:0, 2-18:1) [endoplasmic reticulum membrane] → phosphatidylcholine (1-16:0, 2-18:1) [lipid particle]

2141. phosphatidylcholine (1-16:0, 2-18:1) transport, ER membrane-lipid particle (reversible) (r_3735_REV)
   phosphatidylcholine (1-16:0, 2-18:1) [lipid particle] → phosphatidylcholine (1-16:0, 2-18:1) [endoplasmic reticulum membrane]

2142. phosphatidylcholine (1-16:0, 2-18:1) transport, ER membrane-mitochondrial membrane (r_3785)
   phosphatidylcholine (1-16:0, 2-18:1) [endoplasmic reticulum membrane] → phosphatidylcholine (1-16:0, 2-18:1) [mitochondrial membrane]

2143. phosphatidylcholine (1-16:0, 2-18:1) transport, ER membrane-cell envelope (r_3881)
   phosphatidylcholine (1-16:0, 2-18:1) [endoplasmic reticulum membrane] → phosphatidylcholine (1-16:0, 2-18:1) [cell envelope]

2144. phosphatidylcholine (1-16:0, 2-18:1) transport, ER membrane-cell envelope (reversible) (r_3881_REV)
   phosphatidylcholine (1-16:0, 2-18:1) [cell envelope] → phosphatidylcholine (1-16:0, 2-18:1) [endoplasmic reticulum membrane]

2145. lysoPC acyltransferase (1-16:1, 2-16:1), mitochondrial membrane (r_2814)
   1-acylglycerophosphocholine (16:1) + palmitoleoyl-CoA(4-) → phosphatidylcholine (1-16:1, 2-16:1) + CoA  (mitochondrial membrane)

2146. phosphatidylcholine (1-16:1, 2-16:1) transport, ER membrane-mitochondrial membrane (reversible) (r_3782_REV)
   phosphatidylcholine (1-16:1, 2-16:1) [mitochondrial membrane] → phosphatidylcholine (1-16:1, 2-16:1) [endoplasmic reticulum membrane]

2147. phosphatidylcholine (1-16:1, 2-16:1) transport, ER membrane-lipid particle (r_3732)
   phosphatidylcholine (1-16:1, 2-16:1) [endoplasmic reticulum membrane] → phosphatidylcholine (1-16:1, 2-16:1) [lipid particle]

2148. phosphatidylcholine (1-16:1, 2-16:1) transport, ER membrane-lipid particle (reversible) (r_3732_REV)
   phosphatidylcholine (1-16:1, 2-16:1) [lipid particle] → phosphatidylcholine (1-16:1, 2-16:1) [endoplasmic reticulum membrane]

2149. phosphatidylcholine (1-16:1, 2-16:1) transport, ER membrane-mitochondrial membrane (r_3782)
   phosphatidylcholine (1-16:1, 2-16:1) [endoplasmic reticulum membrane] → phosphatidylcholine (1-16:1, 2-16:1) [mitochondrial membrane]

2150. phosphatidylcholine (1-16:1, 2-16:1) transport, ER membrane-cell envelope (r_3878)
   phosphatidylcholine (1-16:1, 2-16:1) [endoplasmic reticulum membrane] → phosphatidylcholine (1-16:1, 2-16:1) [cell envelope]

2151. phosphatidylcholine (1-16:1, 2-16:1) transport, ER membrane-cell envelope (reversible) (r_3878_REV)
   phosphatidylcholine (1-16:1, 2-16:1) [cell envelope] → phosphatidylcholine (1-16:1, 2-16:1) [endoplasmic reticulum membrane]

2152. lysoPC acyltransferase (1-16:1, 2-18:1), mitochondrial membrane (r_2815)
   1-acylglycerophosphocholine (16:1) + oleoyl-CoA → phosphatidylcholine (1-16:1, 2-18:1) + CoA  (mitochondrial membrane)

2153. phosphatidylcholine (1-16:1, 2-18:1) transport, ER membrane-mitochondrial membrane (reversible) (r_3786_REV)
   phosphatidylcholine (1-16:1, 2-18:1) [mitochondrial membrane] → phosphatidylcholine (1-16:1, 2-18:1) [endoplasmic reticulum membrane]

2154. phosphatidylcholine (1-16:1, 2-18:1) transport, ER membrane-lipid particle (r_3736)
   phosphatidylcholine (1-16:1, 2-18:1) [endoplasmic reticulum membrane] → phosphatidylcholine (1-16:1, 2-18:1) [lipid particle]

2155. phosphatidylcholine (1-16:1, 2-18:1) transport, ER membrane-lipid particle (reversible) (r_3736_REV)
   phosphatidylcholine (1-16:1, 2-18:1) [lipid particle] → phosphatidylcholine (1-16:1, 2-18:1) [endoplasmic reticulum membrane]

2156. phosphatidylcholine (1-16:1, 2-18:1) transport, ER membrane-mitochondrial membrane (r_3786)
   phosphatidylcholine (1-16:1, 2-18:1) [endoplasmic reticulum membrane] → phosphatidylcholine (1-16:1, 2-18:1) [mitochondrial membrane]

2157. phosphatidylcholine (1-16:1, 2-18:1) transport, ER membrane-cell envelope (r_3882)
   phosphatidylcholine (1-16:1, 2-18:1) [endoplasmic reticulum membrane] → phosphatidylcholine (1-16:1, 2-18:1) [cell envelope]

2158. phosphatidylcholine (1-16:1, 2-18:1) transport, ER membrane-cell envelope (reversible) (r_3882_REV)
   phosphatidylcholine (1-16:1, 2-18:1) [cell envelope] → phosphatidylcholine (1-16:1, 2-18:1) [endoplasmic reticulum membrane]

2159. lysoPC acyltransferase (1-18:0, 2-16:1), mitochondrial membrane (r_2816)
   1-acylglycerophosphocholine (18:0) + palmitoleoyl-CoA(4-) → phosphatidylcholine (1-18:0, 2-16:1) + CoA  (mitochondrial membrane)

2160. phosphatidylcholine (1-18:0, 2-16:1) transport, ER membrane-mitochondrial membrane (reversible) (r_3783_REV)
   phosphatidylcholine (1-18:0, 2-16:1) [mitochondrial membrane] → phosphatidylcholine (1-18:0, 2-16:1) [endoplasmic reticulum membrane]

2161. phosphatidylcholine (1-18:0, 2-16:1) transport, ER membrane-lipid particle (r_3733)
   phosphatidylcholine (1-18:0, 2-16:1) [endoplasmic reticulum membrane] → phosphatidylcholine (1-18:0, 2-16:1) [lipid particle]

2162. phosphatidylcholine (1-18:0, 2-16:1) transport, ER membrane-lipid particle (reversible) (r_3733_REV)
   phosphatidylcholine (1-18:0, 2-16:1) [lipid particle] → phosphatidylcholine (1-18:0, 2-16:1) [endoplasmic reticulum membrane]

2163. phosphatidylcholine (1-18:0, 2-16:1) transport, ER membrane-mitochondrial membrane (r_3783)
   phosphatidylcholine (1-18:0, 2-16:1) [endoplasmic reticulum membrane] → phosphatidylcholine (1-18:0, 2-16:1) [mitochondrial membrane]

2164. phosphatidylcholine (1-18:0, 2-16:1) transport, ER membrane-cell envelope (r_3879)
   phosphatidylcholine (1-18:0, 2-16:1) [endoplasmic reticulum membrane] → phosphatidylcholine (1-18:0, 2-16:1) [cell envelope]

2165. phosphatidylcholine (1-18:0, 2-16:1) transport, ER membrane-cell envelope (reversible) (r_3879_REV)
   phosphatidylcholine (1-18:0, 2-16:1) [cell envelope] → phosphatidylcholine (1-18:0, 2-16:1) [endoplasmic reticulum membrane]

2166. lysoPC acyltransferase (1-18:0, 2-18:1), mitochondrial membrane (r_2817)
   1-acylglycerophosphocholine (18:0) + oleoyl-CoA → phosphatidylcholine (1-18:0, 2-18:1) + CoA  (mitochondrial membrane)

2167. phosphatidylcholine (1-18:0, 2-18:1) transport, ER membrane-mitochondrial membrane (reversible) (r_3787_REV)
   phosphatidylcholine (1-18:0, 2-18:1) [mitochondrial membrane] → phosphatidylcholine (1-18:0, 2-18:1) [endoplasmic reticulum membrane]

2168. phosphatidylcholine (1-18:0, 2-18:1) transport, ER membrane-lipid particle (r_3737)
   phosphatidylcholine (1-18:0, 2-18:1) [endoplasmic reticulum membrane] → phosphatidylcholine (1-18:0, 2-18:1) [lipid particle]

2169. phosphatidylcholine (1-18:0, 2-18:1) transport, ER membrane-lipid particle (reversible) (r_3737_REV)
   phosphatidylcholine (1-18:0, 2-18:1) [lipid particle] → phosphatidylcholine (1-18:0, 2-18:1) [endoplasmic reticulum membrane]

2170. phosphatidylcholine (1-18:0, 2-18:1) transport, ER membrane-mitochondrial membrane (r_3787)
   phosphatidylcholine (1-18:0, 2-18:1) [endoplasmic reticulum membrane] → phosphatidylcholine (1-18:0, 2-18:1) [mitochondrial membrane]

2171. phosphatidylcholine (1-18:0, 2-18:1) transport, ER membrane-cell envelope (r_3883)
   phosphatidylcholine (1-18:0, 2-18:1) [endoplasmic reticulum membrane] → phosphatidylcholine (1-18:0, 2-18:1) [cell envelope]

2172. phosphatidylcholine (1-18:0, 2-18:1) transport, ER membrane-cell envelope (reversible) (r_3883_REV)
   phosphatidylcholine (1-18:0, 2-18:1) [cell envelope] → phosphatidylcholine (1-18:0, 2-18:1) [endoplasmic reticulum membrane]

2173. lysoPC acyltransferase (1-18:1, 2-16:1), mitochondrial membrane (r_2818)
   1-acylglycerophosphocholine (18:1) + palmitoleoyl-CoA(4-) → phosphatidylcholine (1-18:1, 2-16:1) + CoA  (mitochondrial membrane)

2174. phosphatidylcholine (1-18:1, 2-16:1) transport, ER membrane-mitochondrial membrane (reversible) (r_3784_REV)
   phosphatidylcholine (1-18:1, 2-16:1) [mitochondrial membrane] → phosphatidylcholine (1-18:1, 2-16:1) [endoplasmic reticulum membrane]

2175. phosphatidylcholine (1-18:1, 2-16:1) transport, ER membrane-lipid particle (r_3734)
   phosphatidylcholine (1-18:1, 2-16:1) [endoplasmic reticulum membrane] → phosphatidylcholine (1-18:1, 2-16:1) [lipid particle]

2176. phosphatidylcholine (1-18:1, 2-16:1) transport, ER membrane-lipid particle (reversible) (r_3734_REV)
   phosphatidylcholine (1-18:1, 2-16:1) [lipid particle] → phosphatidylcholine (1-18:1, 2-16:1) [endoplasmic reticulum membrane]

2177. phosphatidylcholine (1-18:1, 2-16:1) transport, ER membrane-mitochondrial membrane (r_3784)
   phosphatidylcholine (1-18:1, 2-16:1) [endoplasmic reticulum membrane] → phosphatidylcholine (1-18:1, 2-16:1) [mitochondrial membrane]

2178. phosphatidylcholine (1-18:1, 2-16:1) transport, ER membrane-cell envelope (r_3880)
   phosphatidylcholine (1-18:1, 2-16:1) [endoplasmic reticulum membrane] → phosphatidylcholine (1-18:1, 2-16:1) [cell envelope]

2179. phosphatidylcholine (1-18:1, 2-16:1) transport, ER membrane-cell envelope (reversible) (r_3880_REV)
   phosphatidylcholine (1-18:1, 2-16:1) [cell envelope] → phosphatidylcholine (1-18:1, 2-16:1) [endoplasmic reticulum membrane]

2180. lysoPC acyltransferase (1-18:1, 2-18:1), mitochondrial membrane (r_2819)
   1-acylglycerophosphocholine (18:1) + oleoyl-CoA → phosphatidylcholine (1-18:1, 2-18:1) + CoA  (mitochondrial membrane)

2181. phosphatidylcholine (1-18:1, 2-18:1) transport, ER membrane-mitochondrial membrane (reversible) (r_3788_REV)
   phosphatidylcholine (1-18:1, 2-18:1) [mitochondrial membrane] → phosphatidylcholine (1-18:1, 2-18:1) [endoplasmic reticulum membrane]

2182. phosphatidylcholine (1-18:1, 2-18:1) transport, ER membrane-lipid particle (r_3738)
   phosphatidylcholine (1-18:1, 2-18:1) [endoplasmic reticulum membrane] → phosphatidylcholine (1-18:1, 2-18:1) [lipid particle]

2183. phosphatidylcholine (1-18:1, 2-18:1) transport, ER membrane-lipid particle (reversible) (r_3738_REV)
   phosphatidylcholine (1-18:1, 2-18:1) [lipid particle] → phosphatidylcholine (1-18:1, 2-18:1) [endoplasmic reticulum membrane]

2184. phosphatidylcholine (1-18:1, 2-18:1) transport, ER membrane-mitochondrial membrane (r_3788)
   phosphatidylcholine (1-18:1, 2-18:1) [endoplasmic reticulum membrane] → phosphatidylcholine (1-18:1, 2-18:1) [mitochondrial membrane]

2185. phosphatidylcholine (1-18:1, 2-18:1) transport, ER membrane-cell envelope (r_3884)
   phosphatidylcholine (1-18:1, 2-18:1) [endoplasmic reticulum membrane] → phosphatidylcholine (1-18:1, 2-18:1) [cell envelope]

2186. phosphatidylcholine (1-18:1, 2-18:1) transport, ER membrane-cell envelope (reversible) (r_3884_REV)
   phosphatidylcholine (1-18:1, 2-18:1) [cell envelope] → phosphatidylcholine (1-18:1, 2-18:1) [endoplasmic reticulum membrane]

2187. PA kinase (1-16:0, 2-16:1), Golgi membrane (r_3332)
   phosphatidate (1-16:0, 2-16:1) + ATP → ADP + 1,2-diacylglycerol 3-diphosphate (1-16:0, 2-16:1)  (Golgi membrane)

2188. PA kinase (1-16:0, 2-16:1), Golgi membrane (reversible) (r_3332_REV)
   ADP + 1,2-diacylglycerol 3-diphosphate (1-16:0, 2-16:1) → phosphatidate (1-16:0, 2-16:1) + ATP  (Golgi membrane)

2189. phosphatidate (1-16:0, 2-16:1) transport, ER membrane-Golgi membrane (reversible) (r_3797_REV)
   phosphatidate (1-16:0, 2-16:1) [Golgi membrane] → phosphatidate (1-16:0, 2-16:1) [endoplasmic reticulum membrane]

2190. phosphatidate (1-16:0, 2-16:1) transport, ER membrane-mitochondrial membrane (r_3759)
   phosphatidate (1-16:0, 2-16:1) [endoplasmic reticulum membrane] → phosphatidate (1-16:0, 2-16:1) [mitochondrial membrane]

2191. phosphatidate (1-16:0, 2-16:1) transport, ER membrane-mitochondrial membrane (reversible) (r_3759_REV)
   phosphatidate (1-16:0, 2-16:1) [mitochondrial membrane] → phosphatidate (1-16:0, 2-16:1) [endoplasmic reticulum membrane]

2192. phosphatidate (1-16:0, 2-16:1) transport, ER membrane-Golgi membrane (r_3797)
   phosphatidate (1-16:0, 2-16:1) [endoplasmic reticulum membrane] → phosphatidate (1-16:0, 2-16:1) [Golgi membrane]

2193. phosphatidate (1-16:0, 2-16:1) transport, ER membrane-vacuolar membrane (r_3829)
   phosphatidate (1-16:0, 2-16:1) [endoplasmic reticulum membrane] → phosphatidate (1-16:0, 2-16:1) [vacuolar membrane]

2194. PA kinase (1-16:0, 2-16:1), vacuolar membrane (r_3340)
   phosphatidate (1-16:0, 2-16:1) + ATP → ADP + 1,2-diacylglycerol 3-diphosphate (1-16:0, 2-16:1)  (vacuolar membrane)

2195. PA kinase (1-16:0, 2-16:1), vacuolar membrane (reversible) (r_3340_REV)
   ADP + 1,2-diacylglycerol 3-diphosphate (1-16:0, 2-16:1) → phosphatidate (1-16:0, 2-16:1) + ATP  (vacuolar membrane)

2196. phosphatidate (1-16:0, 2-16:1) transport, ER membrane-vacuolar membrane (reversible) (r_3829_REV)
   phosphatidate (1-16:0, 2-16:1) [vacuolar membrane] → phosphatidate (1-16:0, 2-16:1) [endoplasmic reticulum membrane]

2197. phosphatidate (1-16:0, 2-16:1) [endoplasmic reticulum membrane] SLIME rxn (r_4080)
   phosphatidate (1-16:0, 2-16:1) [endoplasmic reticulum membrane] → 0.64487 phosphatidate backbone [endoplasmic reticulum membrane] + 0.256429 C16:0 chain [cytoplasm] + 0.254413 C16:1 chain [cytoplasm]

2198. phosphatidate transport (r_4057)
   phosphatidate backbone [endoplasmic reticulum membrane] → phosphatidate backbone [cytoplasm]

2199. phosphatidate (1-16:0, 2-16:1) transport, cell envelope-ER membrane (reversible) (r_3903_REV)
   phosphatidate (1-16:0, 2-16:1) [endoplasmic reticulum membrane] → phosphatidate (1-16:0, 2-16:1) [cell envelope]

2200. phosphatidate (1-16:0, 2-16:1) transport, cell envelope-ER membrane (r_3903)
   phosphatidate (1-16:0, 2-16:1) [cell envelope] → phosphatidate (1-16:0, 2-16:1) [endoplasmic reticulum membrane]

2201. PA kinase (1-16:1, 2-16:1), Golgi membrane (r_3333)
   phosphatidate (1-16:1, 2-16:1) + ATP → ADP + 1,2-diacylglycerol 3-diphosphate (1-16:1, 2-16:1)  (Golgi membrane)

2202. PA kinase (1-16:1, 2-16:1), Golgi membrane (reversible) (r_3333_REV)
   ADP + 1,2-diacylglycerol 3-diphosphate (1-16:1, 2-16:1) → phosphatidate (1-16:1, 2-16:1) + ATP  (Golgi membrane)

2203. phosphatidate (1-16:1, 2-16:1) transport, ER membrane-Golgi membrane (reversible) (r_3798_REV)
   phosphatidate (1-16:1, 2-16:1) [Golgi membrane] → phosphatidate (1-16:1, 2-16:1) [endoplasmic reticulum membrane]

2204. phosphatidate (1-16:1, 2-16:1) transport, ER membrane-mitochondrial membrane (r_3760)
   phosphatidate (1-16:1, 2-16:1) [endoplasmic reticulum membrane] → phosphatidate (1-16:1, 2-16:1) [mitochondrial membrane]

2205. phosphatidate (1-16:1, 2-16:1) transport, ER membrane-mitochondrial membrane (reversible) (r_3760_REV)
   phosphatidate (1-16:1, 2-16:1) [mitochondrial membrane] → phosphatidate (1-16:1, 2-16:1) [endoplasmic reticulum membrane]

2206. phosphatidate (1-16:1, 2-16:1) transport, ER membrane-Golgi membrane (r_3798)
   phosphatidate (1-16:1, 2-16:1) [endoplasmic reticulum membrane] → phosphatidate (1-16:1, 2-16:1) [Golgi membrane]

2207. phosphatidate (1-16:1, 2-16:1) transport, ER membrane-vacuolar membrane (r_3830)
   phosphatidate (1-16:1, 2-16:1) [endoplasmic reticulum membrane] → phosphatidate (1-16:1, 2-16:1) [vacuolar membrane]

2208. PA kinase (1-16:1, 2-16:1), vacuolar membrane (r_3341)
   phosphatidate (1-16:1, 2-16:1) + ATP → ADP + 1,2-diacylglycerol 3-diphosphate (1-16:1, 2-16:1)  (vacuolar membrane)

2209. PA kinase (1-16:1, 2-16:1), vacuolar membrane (reversible) (r_3341_REV)
   ADP + 1,2-diacylglycerol 3-diphosphate (1-16:1, 2-16:1) → phosphatidate (1-16:1, 2-16:1) + ATP  (vacuolar membrane)

2210. phosphatidate (1-16:1, 2-16:1) transport, ER membrane-vacuolar membrane (reversible) (r_3830_REV)
   phosphatidate (1-16:1, 2-16:1) [vacuolar membrane] → phosphatidate (1-16:1, 2-16:1) [endoplasmic reticulum membrane]

2211. phosphatidate (1-16:1, 2-16:1) [endoplasmic reticulum membrane] SLIME rxn (r_4082)
   phosphatidate (1-16:1, 2-16:1) [endoplasmic reticulum membrane] → 0.64487 phosphatidate backbone [endoplasmic reticulum membrane] + 0.508826 C16:1 chain [cytoplasm]

2212. phosphatidate (1-16:1, 2-16:1) transport, cell envelope-ER membrane (reversible) (r_3904_REV)
   phosphatidate (1-16:1, 2-16:1) [endoplasmic reticulum membrane] → phosphatidate (1-16:1, 2-16:1) [cell envelope]

2213. phosphatidate (1-16:1, 2-16:1) transport, cell envelope-ER membrane (r_3904)
   phosphatidate (1-16:1, 2-16:1) [cell envelope] → phosphatidate (1-16:1, 2-16:1) [endoplasmic reticulum membrane]

2214. PA kinase (1-18:0, 2-16:1), Golgi membrane (r_3334)
   phosphatidate (1-18:0, 2-16:1) + ATP → ADP + 1,2-diacylglycerol 3-diphosphate (1-18:0, 2-16:1)  (Golgi membrane)

2215. PA kinase (1-18:0, 2-16:1), Golgi membrane (reversible) (r_3334_REV)
   ADP + 1,2-diacylglycerol 3-diphosphate (1-18:0, 2-16:1) → phosphatidate (1-18:0, 2-16:1) + ATP  (Golgi membrane)

2216. phosphatidate (1-18:0, 2-16:1) transport, ER membrane-Golgi membrane (reversible) (r_3799_REV)
   phosphatidate (1-18:0, 2-16:1) [Golgi membrane] → phosphatidate (1-18:0, 2-16:1) [endoplasmic reticulum membrane]

2217. phosphatidate (1-18:0, 2-16:1) transport, ER membrane-mitochondrial membrane (r_3761)
   phosphatidate (1-18:0, 2-16:1) [endoplasmic reticulum membrane] → phosphatidate (1-18:0, 2-16:1) [mitochondrial membrane]

2218. phosphatidate (1-18:0, 2-16:1) transport, ER membrane-mitochondrial membrane (reversible) (r_3761_REV)
   phosphatidate (1-18:0, 2-16:1) [mitochondrial membrane] → phosphatidate (1-18:0, 2-16:1) [endoplasmic reticulum membrane]

2219. phosphatidate (1-18:0, 2-16:1) transport, ER membrane-Golgi membrane (r_3799)
   phosphatidate (1-18:0, 2-16:1) [endoplasmic reticulum membrane] → phosphatidate (1-18:0, 2-16:1) [Golgi membrane]

2220. phosphatidate (1-18:0, 2-16:1) transport, ER membrane-vacuolar membrane (r_3831)
   phosphatidate (1-18:0, 2-16:1) [endoplasmic reticulum membrane] → phosphatidate (1-18:0, 2-16:1) [vacuolar membrane]

2221. PA kinase (1-18:0, 2-16:1), vacuolar membrane (r_3342)
   phosphatidate (1-18:0, 2-16:1) + ATP → ADP + 1,2-diacylglycerol 3-diphosphate (1-18:0, 2-16:1)  (vacuolar membrane)

2222. PA kinase (1-18:0, 2-16:1), vacuolar membrane (reversible) (r_3342_REV)
   ADP + 1,2-diacylglycerol 3-diphosphate (1-18:0, 2-16:1) → phosphatidate (1-18:0, 2-16:1) + ATP  (vacuolar membrane)

2223. phosphatidate (1-18:0, 2-16:1) transport, ER membrane-vacuolar membrane (reversible) (r_3831_REV)
   phosphatidate (1-18:0, 2-16:1) [vacuolar membrane] → phosphatidate (1-18:0, 2-16:1) [endoplasmic reticulum membrane]

2224. phosphatidate (1-18:0, 2-16:1) [endoplasmic reticulum membrane] SLIME rxn (r_4084)
   phosphatidate (1-18:0, 2-16:1) [endoplasmic reticulum membrane] → 0.67494 phosphatidate backbone [endoplasmic reticulum membrane] + 0.254413 C16:1 chain [cytoplasm] + 0.284483 C18:0 chain [cytoplasm]

2225. phosphatidate (1-18:0, 2-16:1) transport, cell envelope-ER membrane (reversible) (r_3905_REV)
   phosphatidate (1-18:0, 2-16:1) [endoplasmic reticulum membrane] → phosphatidate (1-18:0, 2-16:1) [cell envelope]

2226. phosphatidate (1-18:0, 2-16:1) transport, cell envelope-ER membrane (r_3905)
   phosphatidate (1-18:0, 2-16:1) [cell envelope] → phosphatidate (1-18:0, 2-16:1) [endoplasmic reticulum membrane]

2227. PA kinase (1-18:1, 2-16:1), Golgi membrane (r_3335)
   phosphatidate (1-18:1, 2-16:1) + ATP → ADP + 1,2-diacylglycerol 3-diphosphate (1-18:1, 2-16:1)  (Golgi membrane)

2228. PA kinase (1-18:1, 2-16:1), Golgi membrane (reversible) (r_3335_REV)
   ADP + 1,2-diacylglycerol 3-diphosphate (1-18:1, 2-16:1) → phosphatidate (1-18:1, 2-16:1) + ATP  (Golgi membrane)

2229. phosphatidate (1-18:1, 2-16:1) transport, ER membrane-Golgi membrane (reversible) (r_3800_REV)
   phosphatidate (1-18:1, 2-16:1) [Golgi membrane] → phosphatidate (1-18:1, 2-16:1) [endoplasmic reticulum membrane]

2230. phosphatidate (1-18:1, 2-16:1) transport, ER membrane-mitochondrial membrane (r_3762)
   phosphatidate (1-18:1, 2-16:1) [endoplasmic reticulum membrane] → phosphatidate (1-18:1, 2-16:1) [mitochondrial membrane]

2231. phosphatidate (1-18:1, 2-16:1) transport, ER membrane-mitochondrial membrane (reversible) (r_3762_REV)
   phosphatidate (1-18:1, 2-16:1) [mitochondrial membrane] → phosphatidate (1-18:1, 2-16:1) [endoplasmic reticulum membrane]

2232. phosphatidate (1-18:1, 2-16:1) transport, ER membrane-Golgi membrane (r_3800)
   phosphatidate (1-18:1, 2-16:1) [endoplasmic reticulum membrane] → phosphatidate (1-18:1, 2-16:1) [Golgi membrane]

2233. phosphatidate (1-18:1, 2-16:1) transport, ER membrane-vacuolar membrane (r_3832)
   phosphatidate (1-18:1, 2-16:1) [endoplasmic reticulum membrane] → phosphatidate (1-18:1, 2-16:1) [vacuolar membrane]

2234. PA kinase (1-18:1, 2-16:1), vacuolar membrane (r_3343)
   phosphatidate (1-18:1, 2-16:1) + ATP → ADP + 1,2-diacylglycerol 3-diphosphate (1-18:1, 2-16:1)  (vacuolar membrane)

2235. PA kinase (1-18:1, 2-16:1), vacuolar membrane (reversible) (r_3343_REV)
   ADP + 1,2-diacylglycerol 3-diphosphate (1-18:1, 2-16:1) → phosphatidate (1-18:1, 2-16:1) + ATP  (vacuolar membrane)

2236. phosphatidate (1-18:1, 2-16:1) transport, ER membrane-vacuolar membrane (reversible) (r_3832_REV)
   phosphatidate (1-18:1, 2-16:1) [vacuolar membrane] → phosphatidate (1-18:1, 2-16:1) [endoplasmic reticulum membrane]

2237. phosphatidate (1-18:1, 2-16:1) [endoplasmic reticulum membrane] SLIME rxn (r_4086)
   phosphatidate (1-18:1, 2-16:1) [endoplasmic reticulum membrane] → 0.672924 phosphatidate backbone [endoplasmic reticulum membrane] + 0.254413 C16:1 chain [cytoplasm] + 0.282467 C18:1 chain [cytoplasm]

2238. phosphatidate (1-18:1, 2-16:1) transport, cell envelope-ER membrane (reversible) (r_3906_REV)
   phosphatidate (1-18:1, 2-16:1) [endoplasmic reticulum membrane] → phosphatidate (1-18:1, 2-16:1) [cell envelope]

2239. phosphatidate (1-18:1, 2-16:1) transport, cell envelope-ER membrane (r_3906)
   phosphatidate (1-18:1, 2-16:1) [cell envelope] → phosphatidate (1-18:1, 2-16:1) [endoplasmic reticulum membrane]

2240. PA kinase (1-16:0, 2-18:1), Golgi membrane (r_3336)
   phosphatidate (1-16:0, 2-18:1) + ATP → ADP + 1,2-diacylglycerol 3-diphosphate (1-16:0, 2-18:1)  (Golgi membrane)

2241. PA kinase (1-16:0, 2-18:1), Golgi membrane (reversible) (r_3336_REV)
   ADP + 1,2-diacylglycerol 3-diphosphate (1-16:0, 2-18:1) → phosphatidate (1-16:0, 2-18:1) + ATP  (Golgi membrane)

2242. phosphatidate (1-16:0, 2-18:1) transport, ER membrane-Golgi membrane (reversible) (r_3801_REV)
   phosphatidate (1-16:0, 2-18:1) [Golgi membrane] → phosphatidate (1-16:0, 2-18:1) [endoplasmic reticulum membrane]

2243. phosphatidate (1-16:0, 2-18:1) transport, ER membrane-mitochondrial membrane (r_3763)
   phosphatidate (1-16:0, 2-18:1) [endoplasmic reticulum membrane] → phosphatidate (1-16:0, 2-18:1) [mitochondrial membrane]

2244. phosphatidate (1-16:0, 2-18:1) transport, ER membrane-mitochondrial membrane (reversible) (r_3763_REV)
   phosphatidate (1-16:0, 2-18:1) [mitochondrial membrane] → phosphatidate (1-16:0, 2-18:1) [endoplasmic reticulum membrane]

2245. phosphatidate (1-16:0, 2-18:1) transport, ER membrane-Golgi membrane (r_3801)
   phosphatidate (1-16:0, 2-18:1) [endoplasmic reticulum membrane] → phosphatidate (1-16:0, 2-18:1) [Golgi membrane]

2246. phosphatidate (1-16:0, 2-18:1) transport, ER membrane-vacuolar membrane (r_3833)
   phosphatidate (1-16:0, 2-18:1) [endoplasmic reticulum membrane] → phosphatidate (1-16:0, 2-18:1) [vacuolar membrane]

2247. PA kinase (1-16:0, 2-18:1), vacuolar membrane (r_3344)
   phosphatidate (1-16:0, 2-18:1) + ATP → ADP + 1,2-diacylglycerol 3-diphosphate (1-16:0, 2-18:1)  (vacuolar membrane)

2248. PA kinase (1-16:0, 2-18:1), vacuolar membrane (reversible) (r_3344_REV)
   ADP + 1,2-diacylglycerol 3-diphosphate (1-16:0, 2-18:1) → phosphatidate (1-16:0, 2-18:1) + ATP  (vacuolar membrane)

2249. phosphatidate (1-16:0, 2-18:1) transport, ER membrane-vacuolar membrane (reversible) (r_3833_REV)
   phosphatidate (1-16:0, 2-18:1) [vacuolar membrane] → phosphatidate (1-16:0, 2-18:1) [endoplasmic reticulum membrane]

2250. phosphatidate (1-16:0, 2-18:1) [endoplasmic reticulum membrane] SLIME rxn (r_4081)
   phosphatidate (1-16:0, 2-18:1) [endoplasmic reticulum membrane] → 0.67494 phosphatidate backbone [endoplasmic reticulum membrane] + 0.256429 C16:0 chain [cytoplasm] + 0.282467 C18:1 chain [cytoplasm]

2251. phosphatidate (1-16:0, 2-18:1) transport, lipid particle-ER membrane (reversible) (r_3755_REV)
   phosphatidate (1-16:0, 2-18:1) [endoplasmic reticulum membrane] → phosphatidate (1-16:0, 2-18:1) [lipid particle]

2252. phosphatidate (1-16:0, 2-18:1) transport, lipid particle-ER membrane (r_3755)
   phosphatidate (1-16:0, 2-18:1) [lipid particle] → phosphatidate (1-16:0, 2-18:1) [endoplasmic reticulum membrane]

2253. phosphatidate (1-16:0, 2-18:1) transport, cell envelope-ER membrane (reversible) (r_3907_REV)
   phosphatidate (1-16:0, 2-18:1) [endoplasmic reticulum membrane] → phosphatidate (1-16:0, 2-18:1) [cell envelope]

2254. phosphatidate (1-16:0, 2-18:1) transport, cell envelope-ER membrane (r_3907)
   phosphatidate (1-16:0, 2-18:1) [cell envelope] → phosphatidate (1-16:0, 2-18:1) [endoplasmic reticulum membrane]

2255. PA kinase (1-16:1, 2-18:1), Golgi membrane (r_3337)
   phosphatidate (1-16:1, 2-18:1) + ATP → ADP + 1,2-diacylglycerol 3-diphosphate (1-16:1, 2-18:1)  (Golgi membrane)

2256. PA kinase (1-16:1, 2-18:1), Golgi membrane (reversible) (r_3337_REV)
   ADP + 1,2-diacylglycerol 3-diphosphate (1-16:1, 2-18:1) → phosphatidate (1-16:1, 2-18:1) + ATP  (Golgi membrane)

2257. phosphatidate (1-16:1, 2-18:1) transport, ER membrane-Golgi membrane (reversible) (r_3802_REV)
   phosphatidate (1-16:1, 2-18:1) [Golgi membrane] → phosphatidate (1-16:1, 2-18:1) [endoplasmic reticulum membrane]

2258. phosphatidate (1-16:1, 2-18:1) transport, ER membrane-mitochondrial membrane (r_3764)
   phosphatidate (1-16:1, 2-18:1) [endoplasmic reticulum membrane] → phosphatidate (1-16:1, 2-18:1) [mitochondrial membrane]

2259. phosphatidate (1-16:1, 2-18:1) transport, ER membrane-mitochondrial membrane (reversible) (r_3764_REV)
   phosphatidate (1-16:1, 2-18:1) [mitochondrial membrane] → phosphatidate (1-16:1, 2-18:1) [endoplasmic reticulum membrane]

2260. phosphatidate (1-16:1, 2-18:1) transport, ER membrane-Golgi membrane (r_3802)
   phosphatidate (1-16:1, 2-18:1) [endoplasmic reticulum membrane] → phosphatidate (1-16:1, 2-18:1) [Golgi membrane]

2261. phosphatidate (1-16:1, 2-18:1) transport, ER membrane-vacuolar membrane (r_3834)
   phosphatidate (1-16:1, 2-18:1) [endoplasmic reticulum membrane] → phosphatidate (1-16:1, 2-18:1) [vacuolar membrane]

2262. PA kinase (1-16:1, 2-18:1), vacuolar membrane (r_3345)
   phosphatidate (1-16:1, 2-18:1) + ATP → ADP + 1,2-diacylglycerol 3-diphosphate (1-16:1, 2-18:1)  (vacuolar membrane)

2263. PA kinase (1-16:1, 2-18:1), vacuolar membrane (reversible) (r_3345_REV)
   ADP + 1,2-diacylglycerol 3-diphosphate (1-16:1, 2-18:1) → phosphatidate (1-16:1, 2-18:1) + ATP  (vacuolar membrane)

2264. phosphatidate (1-16:1, 2-18:1) transport, ER membrane-vacuolar membrane (reversible) (r_3834_REV)
   phosphatidate (1-16:1, 2-18:1) [vacuolar membrane] → phosphatidate (1-16:1, 2-18:1) [endoplasmic reticulum membrane]

2265. phosphatidate (1-16:1, 2-18:1) [endoplasmic reticulum membrane] SLIME rxn (r_4083)
   phosphatidate (1-16:1, 2-18:1) [endoplasmic reticulum membrane] → 0.672924 phosphatidate backbone [endoplasmic reticulum membrane] + 0.254413 C16:1 chain [cytoplasm] + 0.282467 C18:1 chain [cytoplasm]

2266. phosphatidate (1-16:1, 2-18:1) transport, lipid particle-ER membrane (reversible) (r_3756_REV)
   phosphatidate (1-16:1, 2-18:1) [endoplasmic reticulum membrane] → phosphatidate (1-16:1, 2-18:1) [lipid particle]

2267. phosphatidate (1-16:1, 2-18:1) transport, lipid particle-ER membrane (r_3756)
   phosphatidate (1-16:1, 2-18:1) [lipid particle] → phosphatidate (1-16:1, 2-18:1) [endoplasmic reticulum membrane]

2268. phosphatidate (1-16:1, 2-18:1) transport, cell envelope-ER membrane (reversible) (r_3908_REV)
   phosphatidate (1-16:1, 2-18:1) [endoplasmic reticulum membrane] → phosphatidate (1-16:1, 2-18:1) [cell envelope]

2269. phosphatidate (1-16:1, 2-18:1) transport, cell envelope-ER membrane (r_3908)
   phosphatidate (1-16:1, 2-18:1) [cell envelope] → phosphatidate (1-16:1, 2-18:1) [endoplasmic reticulum membrane]

2270. PA kinase (1-18:0, 2-18:1), Golgi membrane (r_3338)
   phosphatidate (1-18:0, 2-18:1) + ATP → ADP + 1,2-diacylglycerol 3-diphosphate (1-18:0, 2-18:1)  (Golgi membrane)

2271. PA kinase (1-18:0, 2-18:1), Golgi membrane (reversible) (r_3338_REV)
   ADP + 1,2-diacylglycerol 3-diphosphate (1-18:0, 2-18:1) → phosphatidate (1-18:0, 2-18:1) + ATP  (Golgi membrane)

2272. phosphatidate (1-18:0, 2-18:1) transport, ER membrane-Golgi membrane (reversible) (r_3803_REV)
   phosphatidate (1-18:0, 2-18:1) [Golgi membrane] → phosphatidate (1-18:0, 2-18:1) [endoplasmic reticulum membrane]

2273. phosphatidate (1-18:0, 2-18:1) transport, ER membrane-Golgi membrane (r_3803)
   phosphatidate (1-18:0, 2-18:1) [endoplasmic reticulum membrane] → phosphatidate (1-18:0, 2-18:1) [Golgi membrane]

2274. phosphatidate (1-18:0, 2-18:1) transport, ER membrane-vacuolar membrane (r_3835)
   phosphatidate (1-18:0, 2-18:1) [endoplasmic reticulum membrane] → phosphatidate (1-18:0, 2-18:1) [vacuolar membrane]

2275. PA kinase (1-18:0, 2-18:1), vacuolar membrane (r_3346)
   phosphatidate (1-18:0, 2-18:1) + ATP → ADP + 1,2-diacylglycerol 3-diphosphate (1-18:0, 2-18:1)  (vacuolar membrane)

2276. PA kinase (1-18:0, 2-18:1), vacuolar membrane (reversible) (r_3346_REV)
   ADP + 1,2-diacylglycerol 3-diphosphate (1-18:0, 2-18:1) → phosphatidate (1-18:0, 2-18:1) + ATP  (vacuolar membrane)

2277. phosphatidate (1-18:0, 2-18:1) transport, ER membrane-vacuolar membrane (reversible) (r_3835_REV)
   phosphatidate (1-18:0, 2-18:1) [vacuolar membrane] → phosphatidate (1-18:0, 2-18:1) [endoplasmic reticulum membrane]

2278. phosphatidate (1-18:0, 2-18:1) [endoplasmic reticulum membrane] SLIME rxn (r_4085)
   phosphatidate (1-18:0, 2-18:1) [endoplasmic reticulum membrane] → 0.702993 phosphatidate backbone [endoplasmic reticulum membrane] + 0.284483 C18:0 chain [cytoplasm] + 0.282467 C18:1 chain [cytoplasm]

2279. phosphatidate (1-18:0, 2-18:1) transport, lipid particle-ER membrane (reversible) (r_3757_REV)
   phosphatidate (1-18:0, 2-18:1) [endoplasmic reticulum membrane] → phosphatidate (1-18:0, 2-18:1) [lipid particle]

2280. phosphatidate (1-18:0, 2-18:1) transport, lipid particle-ER membrane (r_3757)
   phosphatidate (1-18:0, 2-18:1) [lipid particle] → phosphatidate (1-18:0, 2-18:1) [endoplasmic reticulum membrane]

2281. phosphatidate (1-18:0, 2-18:1) transport, cell envelope-ER membrane (reversible) (r_3909_REV)
   phosphatidate (1-18:0, 2-18:1) [endoplasmic reticulum membrane] → phosphatidate (1-18:0, 2-18:1) [cell envelope]

2282. phosphatidate (1-18:0, 2-18:1) transport, cell envelope-ER membrane (r_3909)
   phosphatidate (1-18:0, 2-18:1) [cell envelope] → phosphatidate (1-18:0, 2-18:1) [endoplasmic reticulum membrane]

2283. PA kinase (1-18:1, 2-18:1), Golgi membrane (r_3339)
   phosphatidate (1-18:1, 2-18:1) + ATP → ADP + 1,2-diacylglycerol 3-diphosphate (1-18:1, 2-18:1)  (Golgi membrane)

2284. PA kinase (1-18:1, 2-18:1), Golgi membrane (reversible) (r_3339_REV)
   ADP + 1,2-diacylglycerol 3-diphosphate (1-18:1, 2-18:1) → phosphatidate (1-18:1, 2-18:1) + ATP  (Golgi membrane)

2285. phosphatidate (1-18:1, 2-18:1) transport, ER membrane-Golgi membrane (reversible) (r_3804_REV)
   phosphatidate (1-18:1, 2-18:1) [Golgi membrane] → phosphatidate (1-18:1, 2-18:1) [endoplasmic reticulum membrane]

2286. phosphatidate (1-18:1, 2-18:1) transport, ER membrane-Golgi membrane (r_3804)
   phosphatidate (1-18:1, 2-18:1) [endoplasmic reticulum membrane] → phosphatidate (1-18:1, 2-18:1) [Golgi membrane]

2287. phosphatidate (1-18:1, 2-18:1) transport, ER membrane-vacuolar membrane (r_3836)
   phosphatidate (1-18:1, 2-18:1) [endoplasmic reticulum membrane] → phosphatidate (1-18:1, 2-18:1) [vacuolar membrane]

2288. PA kinase (1-18:1, 2-18:1), vacuolar membrane (r_3347)
   phosphatidate (1-18:1, 2-18:1) + ATP → ADP + 1,2-diacylglycerol 3-diphosphate (1-18:1, 2-18:1)  (vacuolar membrane)

2289. PA kinase (1-18:1, 2-18:1), vacuolar membrane (reversible) (r_3347_REV)
   ADP + 1,2-diacylglycerol 3-diphosphate (1-18:1, 2-18:1) → phosphatidate (1-18:1, 2-18:1) + ATP  (vacuolar membrane)

2290. phosphatidate (1-18:1, 2-18:1) transport, ER membrane-vacuolar membrane (reversible) (r_3836_REV)
   phosphatidate (1-18:1, 2-18:1) [vacuolar membrane] → phosphatidate (1-18:1, 2-18:1) [endoplasmic reticulum membrane]

2291. phosphatidate (1-18:1, 2-18:1) [endoplasmic reticulum membrane] SLIME rxn (r_4087)
   phosphatidate (1-18:1, 2-18:1) [endoplasmic reticulum membrane] → 0.700978 phosphatidate backbone [endoplasmic reticulum membrane] + 0.564934 C18:1 chain [cytoplasm]

2292. phosphatidate (1-18:1, 2-18:1) transport, lipid particle-ER membrane (reversible) (r_3758_REV)
   phosphatidate (1-18:1, 2-18:1) [endoplasmic reticulum membrane] → phosphatidate (1-18:1, 2-18:1) [lipid particle]

2293. phosphatidate (1-18:1, 2-18:1) transport, lipid particle-ER membrane (r_3758)
   phosphatidate (1-18:1, 2-18:1) [lipid particle] → phosphatidate (1-18:1, 2-18:1) [endoplasmic reticulum membrane]

2294. phosphatidate (1-18:1, 2-18:1) transport, cell envelope-ER membrane (reversible) (r_3910_REV)
   phosphatidate (1-18:1, 2-18:1) [endoplasmic reticulum membrane] → phosphatidate (1-18:1, 2-18:1) [cell envelope]

2295. phosphatidate (1-18:1, 2-18:1) transport, cell envelope-ER membrane (r_3910)
   phosphatidate (1-18:1, 2-18:1) [cell envelope] → phosphatidate (1-18:1, 2-18:1) [endoplasmic reticulum membrane]

2296. malonyl-CoA transport, cytoplasm-ER membrane (r_3514)
   malonyl-CoA [cytoplasm] → malonyl-CoA [endoplasmic reticulum membrane]

2297. malonyl-CoA transport, cytoplasm-ER membrane (reversible) (r_3514_REV)
   malonyl-CoA [endoplasmic reticulum membrane] → malonyl-CoA [cytoplasm]

2298. lauroyl-CoA transport, cytoplasm-ER membrane (r_3515)
   lauroyl-CoA [cytoplasm] → lauroyl-CoA [endoplasmic reticulum membrane]

2299. lauroyl-CoA transport, cytoplasm-ER membrane (reversible) (r_3515_REV)
   lauroyl-CoA [endoplasmic reticulum membrane] → lauroyl-CoA [cytoplasm]

2300. lauroyl-CoA transport, cytoplasm-lipid particle (r_3575)
   lauroyl-CoA [cytoplasm] → lauroyl-CoA [lipid particle]

2301. lauroyl-CoA transport, cytoplasm-lipid particle (reversible) (r_3575_REV)
   lauroyl-CoA [lipid particle] → lauroyl-CoA [cytoplasm]

2302. myristoyl-CoA transport, cytoplasm-ER membrane (r_3516)
   myristoyl-CoA [cytoplasm] → myristoyl-CoA [endoplasmic reticulum membrane]